2763654.3 (emmamglass/ProbioticsAndWomensHealth): Fatty Acid Degradation
Organism: Luoshenia tenuis
7 reactions and 5 genes.
The model file names no subsystems; reactions are grouped by the subsystem or pathway that their identifiers have in BiGG, VMH, KEGG or MetaCyc, so a group may be only a fragment of its pathway.
Identifiers like dat:HRM2_17530 are KEGG genes, often of other species, which seem to stand in for this genome's matching genes.

reaction | equation | compartment | EC | gene rule | PMID
Butanoyl-CoA:oxygen 2-oxidoreductase | Butyryl-CoA + FAD <-> Crotonyl-CoA + FADH2 | cytosol | 1.3.3.6, 1.3.8.1, 1.3.99.- | dat:HRM2_17530 | -
Probable Enoyl-Coa Hydratase/Isomerase | H2O + Crotonyl-CoA <-> (S)-3-Hydroxybutyryl-CoA | cytosol | 4.2.1.-, 4.2.1.17, 4.2.1.55 | dex:HWD60_13890 | -
Lauroyl-CoA:(acceptor) 2,3-oxidoreductase | (2E)-Dodecenoyl-CoA + FADH2 -> Lauroyl-CoA + FAD | cytosol | 1.3.3.6, 1.3.99.-, 1.3.99.13 | dat:HRM2_17530 | -
Octanoyl-CoA:oxygen 2-oxidoreductase | (2E)-Octenoyl-CoA + FADH2 -> Octanoyl-CoA + FAD | cytosol | 1.3.3.6, 1.3.99.-, 1.3.99.13 | dat:HRM2_17530 | -
Decanoyl-CoA:(acceptor) 2,3-oxidoreductase | (2E)-Decenoyl-CoA + FADH2 -> Decanoyl-CoA + FAD | cytosol | 1.3.3.6, 1.3.99.-, 1.3.99.13 | dat:HRM2_17530 | -
primary_alcohol:NAD+ oxidoreductase | 1-Alcohol + NAD <-> NADH + H+ + RCHO | cytosol | 1.1.1.1, 1.1.1.71 | ccl:Clocl_0117 or gao:A2G06_10135 | -
Aldehyde:NAD+ oxidoreductase | H2O + NAD + RCHO <-> Fatty acid + NADH + 2 H+ | cytosol | 1.2.1.3, 1.2.1.5 | ddh:Desde_0807 | -